Pyrimidine metabolism - Spiroplasma clarkii
KEGG pathway scla00240
Organism: Spiroplasma clarkii (Prokaryotes > Bacteria > Mycoplasmatota > Spiroplasma)
Derived from the reference map by orthology, which does not show that the pathway is active here.
Class: Metabolism > Nucleotide metabolism

Reactions:
* UDP => dUDP. dUDP + Thioredoxin disulfide + H2O <=> Thioredoxin + UDP (R02018, EC 1.17.4.1). Catalysed by ribonucleoside-diphosphate reductase beta chain: nrdF (SCLARK_00458).
* UMP <=> UDP. ATP + UMP <=> ADP + UDP (R00158, EC 2.7.4.22). Catalysed by uridylate kinase: pyrH (SCLARK_001565).
* Uracil => UMP. UMP + Diphosphate <=> Uracil + 5-Phospho-alpha-D-ribose 1-diphosphate (R00966, EC 2.4.2.9). Catalysed by uracil phosphoribosyltransferase: upp (SCLARK_00144).
* Uridine => UMP. ATP + Uridine <=> ADP + UMP (R00964, EC 2.7.1.48). Catalysed by uridine kinase: udk (SCLARK_001041).
* Uridine => UMP. UTP + Uridine <=> UDP + UMP (R00967). Catalysed by uridine kinase: udk.
* Uridine => UMP. GTP + Uridine <=> GDP + UMP (R00968, EC 2.7.1.48). Catalysed by uridine kinase: udk.
* Uridine => UMP. ITP + Uridine <=> IDP + UMP (R00970). Catalysed by uridine kinase: udk.
* Uridine <=> Uracil. Uridine + Orthophosphate <=> Uracil + alpha-D-Ribose 1-phosphate (R01876, EC 2.4.2.2). Catalysed by pyrimidine-nucleoside phosphorylase: deoA (SCLARK_00803).
* Uridine => UMP. dGTP + Uridine <=> dGDP + UMP (R01880). Catalysed by uridine kinase: udk.
* Uridine => UMP. dTTP + Uridine <=> dTDP + UMP (R02097). Catalysed by uridine kinase: udk.
* Uridine => UMP. dCTP + Uridine <=> dCDP + UMP (R02327). Catalysed by uridine kinase: udk.
* Uridine => UMP. dUTP + Uridine <=> dUDP + UMP (R02332). Catalysed by uridine kinase: udk.
* Deoxyuridine => dUMP. ATP + Deoxyuridine <=> ADP + dUMP (R02099, EC 2.7.1.21). Catalysed by thymidine kinase: tdk (SCLARK_0019).
* Deoxyuridine <=> Uracil. Deoxyuridine + Orthophosphate <=> Uracil + 2-Deoxy-D-ribose 1-phosphate (R02484, EC 2.4.2.2). Catalysed by pyrimidine-nucleoside phosphorylase: deoA.
* Thymidine => dTMP. ATP + Thymidine <=> ADP + dTMP (R01567, EC 2.7.1.21). Catalysed by thymidine kinase: tdk.
* Thymidine <=> Thymine + 2-Deoxy-D-ribose 1-phosphate. Thymidine + Orthophosphate <=> Thymine + 2-Deoxy-D-ribose 1-phosphate (R01570, EC 2.4.2.2). Catalysed by pyrimidine-nucleoside phosphorylase: deoA.
* UTP => dUTP. UTP + Formate <=> dUTP + CO2 + H2O (R11635, EC 1.1.98.6). Catalysed by ribonucleoside-triphosphate reductase (formate): nrdD (SCLARK_001399).
* Cytosine <=> Cytidine. Cytidine + Orthophosphate <=> Cytosine + alpha-D-Ribose 1-phosphate (R02296, EC 2.4.2.2). Catalysed by pyrimidine-nucleoside phosphorylase: deoA.
* Cytidine => CMP. ATP + Cytidine <=> ADP + CMP (R00513, EC 2.7.1.48). Catalysed by uridine kinase: udk.
* Cytidine => CMP. UTP + Cytidine <=> UDP + CMP (R00516). Catalysed by uridine kinase: udk.
* CMP <=> CDP. ATP + CMP <=> ADP + CDP (R00512, EC 2.7.4.25). Catalysed by CMP/dCMP kinase: cmk (SCLARK_001519).
* CDP => dCDP. dCDP + Thioredoxin disulfide + H2O <=> Thioredoxin + CDP (R02024, EC 1.17.4.1). Catalysed by ribonucleoside-diphosphate reductase beta chain: nrdF.
* dCMP => dUMP. dCMP + H2O <=> dUMP + Ammonia (R01663, EC 3.5.4.12). Catalysed by dCMP deaminase: comEB (SCLARK_00794).
* dCMP <=> dCDP. ATP + dCMP <=> ADP + dCDP (R01665, EC 2.7.4.25). Catalysed by CMP/dCMP kinase: cmk.
* Deoxycytidine => Deoxyuridine. Deoxycytidine + H2O <=> Deoxyuridine + Ammonia (R02485, EC 3.5.4.5). Catalysed by cytidine deaminase: cdd (SCLARK_00832).
* Cytidine => CMP. GTP + Cytidine <=> GDP + CMP (R00517, EC 2.7.1.48). Catalysed by uridine kinase: udk.
* Cytidine => CMP. dATP + Cytidine <=> dADP + CMP (R01548). Catalysed by uridine kinase: udk.
* Cytidine => Uridine. Cytidine + H2O <=> Uridine + Ammonia (R01878, EC 3.5.4.5). Catalysed by cytidine deaminase: cdd.
* Cytidine => CMP. dGTP + Cytidine <=> dGDP + CMP (R02091). Catalysed by uridine kinase: udk.
* Cytidine => CMP. dCTP + Cytidine <=> dCDP + CMP (R02371). Catalysed by uridine kinase: udk.
* Cytidine => CMP. dUTP + Cytidine <=> dUDP + CMP (R02372). Catalysed by uridine kinase: udk.
* CTP => dCTP. CTP + Formate <=> dCTP + CO2 + H2O (R11636, EC 1.1.98.6). Catalysed by ribonucleoside-triphosphate reductase (formate): nrdD.
* 2',3'-Cyclic UMP => 3'-UMP. 2',3'-Cyclic UMP + H2O <=> 3'-UMP (R03538, EC 3.1.4.16). Catalysed by 2',3'-cyclic-nucleotide 2'-phosphodiesterase: ymdB (SCLARK_00582).
* 2',3'-Cyclic CMP => 3'-CMP. 2',3'-Cyclic CMP + H2O <=> 3'-CMP (R03929, EC 3.1.4.16). Catalysed by 2',3'-cyclic-nucleotide 2'-phosphodiesterase: ymdB.
